Nitrate assimilation

Organism: Cicer arietinum
Source: Plant Reactome R-CAR-1119291; GO: nitrate assimilation (GO:0042128)

Inferred computationally, by protein orthology, from the curated rice pathway; names of forms and residue numbers follow that pathway's proteins.

Parent pathway: Inorganic nutrients metabolism

Steps (the source gives no order):

Step 1. Formation of L-Gln from L-Glu in cytosol
Reaction: NH3 + ATP + L-Glu => ADP + L-Gln + Pi
Location: cytosol
Catalyst: Homologues of glutamate-ammonia ligase, glutamine synthetase activity (EC 6.3.1.2)
Where:
  L-Glu = L-glutamate(1-)
  L-Gln = L-glutamine zwitterion
  Homologues of glutamate-ammonia ligase = any of Ca_13282, Ca_14330, Ca_16795
Leads on, in another pathway, to: L-glutamine+2-oxaloglutarate+ 2 reduced ferredoxins->2 L-glutamate+2 oxidized ferredoxins (in Glutamate biosynthesis V); glutamate synthesis (NADH dependent) plastidic (in Glutamate biosynthesis IV)

Step 2. nitrate reductase (NADH)
Reaction: H+ + NADH + NO3- => H2O + NAD+ + Nitrite
Location: cytosol
Catalyst: Homologues of nitrate reductase (LOC_OS02G53130), nitrate reductase (NADH) activity (EC 1.7.1.1)
Where:
  NO3- = nitrate
  Homologues of nitrate reductase (LOC_OS02G53130) = any of Ca_20600, Ca_23823

Members (5): Ca_13282, Ca_14330, Ca_16795, Ca_20600, Ca_23823